Solute transport > carrier-mediated transport > IT superfamily > phosphate transporter (PHO)
Oryza sativa ssp. japonica, MapMan bin assignment (PLAZA 5.0)

Identifier: 24.2.7.4
Parent bin: Solute transport > carrier-mediated transport > IT superfamily

Genes assigned to this bin (3):
- LOC4331090 (phosphate transporter PHO1-2-like)
- LOC4341088 (phosphate transporter PHO1-3-like)
- LOC9270401 (phosphate transporter PHO1-1-like)
